Pentose phosphate pathway in Pseudomonas jessenii

Class: Carbohydrate degradation. Proteins placed by automatic annotation (unreviewed entries).

Sub-pathway: D-ribose 5-phosphate from D-ribulose 5-phosphate (non-oxidative stage)
Step 1 of 1: ribose-5-phosphate isomerase (EC 5.3.1.6). Genes: rpiA (SAMN04490187_0638, A0A231GBC5), rpiA (FHG55_19465, A0A2V4L713)
  aldehydo-D-ribose 5-phosphate = D-ribulose 5-phosphate [RHEA:14657]

Sub-pathway: D-glyceraldehyde 3-phosphate and beta-D-fructose 6-phosphate from D-ribose 5-phosphate and D-xylulose 5-phosphate (non-oxidative stage)
Step 2 of 3: transaldolase (EC 2.2.1.2). Genes: tal (SAMN04490187_2897, A0A231GNR9), tal (FHG55_25165, A0A5C4KU63)
  D-sedoheptulose 7-phosphate + D-glyceraldehyde 3-phosphate = D-erythrose 4-phosphate + beta-D-fructose 6-phosphate [RHEA:17053]

Sub-pathway: D-ribulose 5-phosphate from D-glucose 6-phosphate (oxidative stage)
Step 1 of 3: glucose-6-phosphate dehydrogenase (NADP(+)) (EC 1.1.1.49); glucose-6-phosphate dehydrogenase [NAD(P)(+)] (EC 1.1.1.363). Genes: zwf (SAMN04490187_5842, A0A231GLC3), zwf (SAMN04490187_4136, A0A231GR30), zwf (FHG55_05300, A0A5C4L0X0), zwf (FHG55_10285, A0A5C4L296)
  D-glucose 6-phosphate + NADP(+) = 6-phospho-D-glucono-1,5-lactone + NADPH + H(+) [RHEA:15841]
Step 2 of 3: 6-phosphogluconolactonase (EC 3.1.1.31). Genes: pgl (SAMN04490187_5841, A0A231GLD5), pgl (FHG55_10290, A0A5C4L0L3)
  6-phospho-D-glucono-1,5-lactone + H2O = 6-phospho-D-gluconate + H(+) [RHEA:12556]

Not placed at a step:
Other members. Genes: SAMN04490187_4137 (A0A231GR33), gnd (FHG55_05295, A0A5C4L182)
